Carbon fixation pathways in prokaryotes - Chlamydia serpentis
KEGG pathway csee00720
Organism: Chlamydia serpentis (Prokaryotes > Bacteria > Chlamydiota > Chlamydia)
Projected from a reference pathway through KEGG orthologs, so not all of it need apply to this organism.
Class: Metabolism > Energy metabolism

Carbon fixation is an important pathway for autotrophs living in various environments. Plants and cyanobacteria fix CO2 as organic compounds using solar energy mainly by the reductive pentose phosphate cycle (also called Calvin cycle, Calvin-Benson cycle, or Calvin-Benson-Bassham cycle). There are, at least, five additional carbon fixation pathways known to exist in autotrophic bacteria and archaea, which differ in reducing compounds, energy source, and oxygen sensitivity of enzymes. (i) The reductive citric acid cycle (Arnon-Buchanan cycle) is found in microaerophiles and anaerobes, such as green sulfur bacteria. In one complete turn of this cycle, four molecules of CO2 are fixed by the enzymes that are sensitive to oxygen, resulting in the production of one molecule of oxaloacetate, which is itself an intermediate of the cycle. (ii) The reductive acetyl-CoA pathway (Wood-Ljungdahl pathway) is found in strictly anaerobic bacteria and archaea (Proteobacteria, Planctomycetes, Spirochaetes, and Euryarchaeota), some of which are methane-forming. A bifunctional enzyme, carbon monoxide dehydrogenase/acetyl-CoA synthase, catalyzes the reactions from CO2 to CO and from CO2 to a methyl group, and then to generate acetyl-CoA. (iii) The 3-hydroxypropionate bicycle is found in some green non-sulphur bacteria of the family Chloroflexaceae. In one complete turn of this bicycle, three molecules of bicarbonate are converted into one molecule of pyruvate. In addition, this bicycle provides the secondary benefit of useful intermediates for biosynthesis: acetyl-CoA, glyoxylate, and succinyl-CoA. (iv) The hydroxypropionate-hydroxybutyrate cycle is found in aerobic Crenarchaeota, Acidianus, Metallosphaera, and Sulfolobales. Some of the intermediates and the carboxylation reactions are the same as in the 3-hydroxypropionate bicycle. One complete turn of this cycle generates two molecules of acetyl-CoA, one of which is reutilized in the the cycle and the other is removed for cell material biosynthesis. (v) The dicarboxylate-hydroxybutyrate cycle was named after its intermediates: succinate (a kind of dicarboxylate) and hydroxybutyrate. This cycle has been found only in Ignicoccus hospitals, a strictly anaerobic hyperthermophilic archaea. Recent genome study suggests that this cycle may exist in Desulfurococcales (to which Ignicoccus belongs) and Thermoproteales (a taxon close to the origin of archaea). The first half of the cycle, from acetyl-CoA to succinate-CoA, corresponds to the reductive citric acid cycle and the latter half of the cycle, from succinate-CoA to two molecules of acetyl-CoA, corresponds to the hydroxypropionate-hydroxybutyrate cycle.

Reactions:
Acetyl-CoA => Malonyl-CoA. ATP + Acetyl-CoA + HCO3- <=> ADP + Orthophosphate + Malonyl-CoA (R00742, EC 6.4.1.2). Catalysed by acetyl-CoA carboxylase, biotin carboxylase subunit: accC (C10C_0156); acetyl-CoA carboxylase carboxyl transferase subunit alpha: accA (C10C_0378); acetyl-CoA carboxylase carboxyl transferase subunit beta: accD (C10C_0038); acetyl-CoA carboxylase biotin carboxyl carrier protein: accB (C10C_0157).
Succinate <=> Fumarate. Quinone + Succinate <=> Hydroquinone + Fumarate (R02164, EC 1.3.5.1). Catalysed by succinate dehydrogenase flavoprotein subunit: frdA (C10C_0760); succinate dehydrogenase iron-sulfur subunit: frdB (C10C_0761); succinate dehydrogenase cytochrome b subunit: C10C_0759.
Fumarate <=> (S)-Malate. (S)-Malate <=> Fumarate + H2O (R01082, EC 4.2.1.2). Catalysed by fumarate hydratase, class II: fumC (C10C_0985).
Oxaloacetate => (S)-Malate. (S)-Malate + NAD+ <=> Oxaloacetate + NADH + H+ (R00342, EC 1.1.1.37). Catalysed by malate dehydrogenase: mdh (C10C_1000).
Succinate => Succinyl-CoA. ATP + Succinate + CoA <=> ADP + Orthophosphate + Succinyl-CoA (R00405, EC 6.2.1.5). Catalysed by succinyl-CoA synthetase alpha subunit: sucD (C10C_0946); succinyl-CoA synthetase beta subunit: sucC (C10C_0945).
10-Formyltetrahydrofolate => 5,10-Methenyltetrahydrofolate. 5,10-Methenyltetrahydrofolate + H2O <=> 10-Formyltetrahydrofolate + H+ (R01655, EC 3.5.4.9). Catalysed by methylenetetrahydrofolate dehydrogenase (NADP+) / methenyltetrahydrofolate cyclohydrolase: folD (C10C_0305).
5,10-Methenyltetrahydrofolate => 5,10-Methylenetetrahydrofolate. 5,10-Methylenetetrahydrofolate + NADP+ <=> 5,10-Methenyltetrahydrofolate + NADPH (R01220, EC 1.5.1.5). Catalysed by methylenetetrahydrofolate dehydrogenase (NADP+) / methenyltetrahydrofolate cyclohydrolase: folD.
